Organism: Zea mays CML228
Source: MaizeGDB_E2P2_CML228 E2P2 pathway table (computationally predicted pathway/genome database)

Steps:
1. α-D-xylopyranose <=> α-D-xylulofuranose (EC 5.3.1.5)
   enzyme: xylose isomerase, encoded by Zm00022ab059510, Zm00022ab109560, Zm00022ab111330, Zm00022ab112330, Zm00022ab172120, Zm00022ab335980
2. D-xylulose + ATP => H+ + D-xylulose 5-phosphate + ADP (EC 2.7.1.17)
   enzyme: xylulokinase, encoded by Zm00022ab111220

Genes (7): Zm00022ab059510, Zm00022ab109560, Zm00022ab111330, Zm00022ab112330, Zm00022ab172120, Zm00022ab335980, Zm00022ab111220

The pathway described above is: D-xylose degradation I

Identifier: XYLCAT-PWY
Synonyms: D-xylose catabolism
Pathway class: D-xylose Degradation
Linked pathways: D-xylulose 5-phosphate -> pentose phosphate pathway (non-oxidative branch)
Evidence in the reference record: experimental
